A KEGG organism pathway
Organism: Pimephales promelas (fathead minnow) (Eukaryotes > Animals > Fishes > Cypriniformes)
Derived from the reference map by orthology, which does not show that the pathway is active here.

Reactions
  cis-4-Hydroxy-D-proline => 1-Pyrroline-4-hydroxy-2-carboxylate. cis-4-Hydroxy-D-proline + Oxygen <=> 1-Pyrroline-4-hydroxy-2-carboxylate + Hydrogen peroxide (R04221, EC 1.4.3.3). Catalysed by D-amino-acid oxidase: dao.2 (120469669).
  D-Ornithine => 5-Amino-2-oxopentanoic acid. D-Ornithine + H2O + Oxygen <=> 5-Amino-2-oxopentanoic acid + Ammonia + Hydrogen peroxide (R02457, EC 1.4.3.3). Catalysed by D-amino-acid oxidase: dao.2.
  D-Arginine => 5-Guanidino-2-oxopentanoate. D-Arginine + H2O + Oxygen <=> 5-Guanidino-2-oxopentanoate + Ammonia + Hydrogen peroxide (R02923, EC 1.4.3.3). Catalysed by D-amino-acid oxidase: dao.2.
  D-Aspartate => Oxaloacetate. D-Aspartate + H2O + Oxygen <=> Oxaloacetate + Ammonia + Hydrogen peroxide (R00359, EC 1.4.3.1). Catalysed by D-aspartate oxidase: ddo (120480219).
  D-Glutamine => D-Glutamate. D-Glutamine + H2O <=> D-Glutamate + Ammonia (R01579, EC 3.5.1.2). Catalysed by glutaminase: glsl (120459119), glsb (120477607), gls2a (120483075), glsa (120486545), gls2b (120492898).
  D-Glutamate => 5-Oxo-D-proline. D-Glutamate <=> 5-Oxo-D-proline + H2O (R01583, EC 4.2.1.48). Catalysed by D-glutamate cyclase: dglucy (120476230).
  D-Serine <=> Pyruvate. D-Serine <=> Pyruvate + Ammonia (R00221, EC 4.3.1.18). Catalysed by D-serine ammonia-lyase: zgc:162816 (120480363).
  D-Proline => 1-Pyrroline-2-carboxylate. D-Proline + Oxygen <=> 1-Pyrroline-2-carboxylate + Hydrogen peroxide (R02894, EC 1.4.3.3). Catalysed by D-amino-acid oxidase: dao.2.

This pathway is D-Amino acid metabolism - Pimephales promelas (fathead minnow).
KEGG pathway pprm00470
Class: Metabolism > Metabolism of other amino acids
